A KEGG organism pathway
Organism: Cutibacterium modestum (Prokaryotes > Bacteria > Actinomycetota > Cutibacterium)
Projected from a reference pathway through KEGG orthologs, so not all of it need apply to this organism.

Reactions
UDP-glucose => UDP-glucuronate. UDP-glucose + H2O + 2 NAD+ <=> UDP-glucuronate + 2 NADH + 2 H+ (R00286, EC 1.1.1.22). Catalysed by UDPglucose 6-dehydrogenase: BCB70_11685.
D-Glucose 1-phosphate => dTDP-glucose. dTTP + D-Glucose 1-phosphate <=> Diphosphate + dTDP-glucose (R02328, EC 2.7.7.24). Catalysed by glucose-1-phosphate thymidylyltransferase: BCB70_06900.
UDP-2-acetamido-3-amino-2,3-dideoxy-alpha-D-glucuronate => UDP-2,3-diacetamido-2,3-dideoxy-alpha-D-glucuronate. Acetyl-CoA + UDP-2-acetamido-3-amino-2,3-dideoxy-alpha-D-glucuronate <=> CoA + UDP-2,3-diacetamido-2,3-dideoxy-alpha-D-glucuronate (R10100, EC 2.3.1.201). Catalysed by UDP-2-acetamido-3-amino-2,3-dideoxy-glucuronate N-acetyltransferase: BCB70_05950.
UDP-N-acetyl-alpha-D-glucosamine <=> UDP-N-acetyl-D-mannosamine (R00420, EC 5.1.3.14). Catalysed by UDP-N-acetylglucosamine 2-epimerase (non-hydrolysing): BCB70_05880.
D-Mannose 1-phosphate <=> GDP-mannose. GTP + D-Mannose 1-phosphate <=> Diphosphate + GDP-mannose (R00885, EC 2.7.7.13). Catalysed by mannose-1-phosphate guanylyltransferase: BCB70_09940.
D-Glucose 1-phosphate <=> UDP-glucose. UTP + D-Glucose 1-phosphate <=> Diphosphate + UDP-glucose (R00289, EC 2.7.7.9). Catalysed by UTP--glucose-1-phosphate uridylyltransferase: BCB70_04010.
N-Acetyl-alpha-D-glucosamine 1-phosphate => UDP-N-acetyl-alpha-D-glucosamine. UTP + N-Acetyl-alpha-D-glucosamine 1-phosphate <=> Diphosphate + UDP-N-acetyl-alpha-D-glucosamine (R00416, EC 2.7.7.23). Catalysed by UDP-N-acetylglucosamine/UDP-N-acetylgalactosamine diphosphorylase: BCB70_01120; bifunctional UDP-N-acetylglucosamine pyrophosphorylase / glucosamine-1-phosphate N-acetyltransferase: BCB70_03760.

The pathway described above: O-Antigen nucleotide sugar biosynthesis - Cutibacterium modestum
KEGG pathway prl00541
Class: Metabolism > Glycan biosynthesis and metabolism
